Organism: Streptomyces lydicamycinicus. Proteins placed by automatic annotation (unreviewed entries).

Member: pyridoxal 5'-phosphate synthase (glutamine hydrolyzing) (EC 4.3.3.6). Genes: pdxS (TPA0598_06_01030, A0A0P4R939)
  aldehydo-D-ribose 5-phosphate + D-glyceraldehyde 3-phosphate + L-glutamine = pyridoxal 5'-phosphate + L-glutamate + phosphate + 3 H2O + H(+) [RHEA:31507]
Member: pyridoxal 5'-phosphate synthase (glutamine hydrolyzing) (EC 4.3.3.6); glutaminase (EC 3.5.1.2). Genes: pdxT (TPA0598_06_01020, A0A0P4RAE0)
  aldehydo-D-ribose 5-phosphate + D-glyceraldehyde 3-phosphate + L-glutamine = pyridoxal 5'-phosphate + L-glutamate + phosphate + 3 H2O + H(+) [RHEA:31507]
  L-glutamine + H2O = L-glutamate + NH4(+) [RHEA:15889]

Pathway: pyridoxal 5'-phosphate biosynthesis (cofactor biosynthesis) in Streptomyces lydicamycinicus.
